A KEGG organism pathway
Organism: Spongiibacter taiwanensis (Prokaryotes > Bacteria > other Gammaproteobacteria > Spongiibacter)
Genes are placed on KEGG's reference pathway by orthology. The organism may not use every step.
Only part of this genome's gene assignments is listed here.

Genes:
- sbcB (NCG89_05375): exodeoxyribonuclease I [K01141; EC 3.1.11.1]
- ligA (NCG89_16775): NAD-dependent DNA ligase LigA [K01972; EC 6.5.1.2]
- dnaE (NCG89_15810): DNA polymerase III subunit alpha [K02337; EC 2.7.7.7]
- dnaN (NCG89_09740): DNA polymerase III subunit beta [K02338; EC 2.7.7.7]
- NCG89_15400: DNA polymerase III subunit chi [K02339; EC 2.7.7.7]
- holA (NCG89_06165): DNA polymerase III subunit delta [K02340; EC 2.7.7.7]
- dnaQ (NCG89_01260): DNA polymerase III subunit epsilon [K02342; EC 2.7.7.7]
- dnaX (NCG89_01940): DNA polymerase III subunit gamma/tau [K02343; EC 2.7.7.7]
- ssb (NCG89_07435): single-stranded DNA-binding protein [K03111]
- mutS (NCG89_02165): DNA mismatch repair protein MutS [K03555]
- mutL (NCG89_06990): DNA mismatch repair protein MutL [K03572]
- xseA (NCG89_02285): exodeoxyribonuclease VII large subunit [K03601; EC 3.1.11.6]
- NCG89_10990: exodeoxyribonuclease VII small subunit [K03602; EC 3.1.11.6]
- uvrD (NCG89_08970): DNA helicase II [K03657; EC 5.6.2.4]
- NCG89_00925: DNA adenine methylase [K06223; EC 2.1.1.72]
- recJ (NCG89_02310): single-stranded-DNA-specific exonuclease [K07462; EC 3.1.-.-]

This pathway is Mismatch repair - Spongiibacter taiwanensis.
KEGG pathway staw03430
Class: Genetic Information Processing > Replication and repair

DNA mismatch repair (MMR) is a highly conserved biological pathway that plays a key role in maintaining genomic stability. MMR corrects DNA mismatches generated during DNA replication, thereby preventing mutations from becoming permanent in dividing cells. MMR also suppresses homologous recombination and was recently shown to play a role in DNA damage signaling. Defects in MMR are associated with genome-wide instability, predisposition to certain types of cancer including HNPCC, resistance to certain chemotherapeutic agents, and abnormalities in meiosis and sterility in mammalian systems. The Escherichia coli MMR pathway has been extensively studied and is well characterized. In E. coli, the mismatch-activated MutS-MutL-ATP complex licenses MutH to incise the nearest unmethylated GATC sequence. UvrD and an exonuclease generate a gap. This gap is filled by pol III and DNA ligase. The GATC sites are then methylated by Dam. Several human MMR proteins have been identified based on their homology to E. coli MMR proteins. These include human homologs of MutS and MutL. Although E. coli MutS and MutL proteins are homodimers, human MutS and MutL homologs are heterodimers. The role of hemimethylated dGATC sites as a signal for strand discrimination is not conserved from E. coli to human. Human MMR is presumed to be nick-directed in vivo, and is thought to discriminate daughter and template strands using a strand-specific nick.
